Organism: Arabidopsis thaliana
Source: MapMan bin assignment (Mercator4 X4, Ensembl Plants 39)

Genes assigned to this bin (4):
- CESA10 (cellulose synthase A catalytic subunit 3 UDP-forming-like protein)
- CESA4 (cellulose synthase A4)
- CESA5 (cellulose synthase 5)
- CESA9 (cellulose synthase A9)

MapMan bin: Cell wall > cellulose > synthesis > cellulose synthase complex (CSC) > CSC components > CesA-type catalytic component
Identifier: 21.1.1.1.1.1
Parent bin: Cell wall > cellulose > synthesis > cellulose synthase complex (CSC) > CSC components
